Pathway: Epithelial cell signaling in Helicobacter pylori infection - Nitratifractor salsuginis
KEGG pathway nsa05120
Organism: Nitratifractor salsuginis (Prokaryotes > Bacteria > Campylobacterota > Nitratifractor)
Genes are placed on KEGG's reference pathway by orthology. The organism may not use every step.
Class: Human Diseases > Infectious disease: bacterial

Genes
* Nitsa_0694: collagenase [K08303; EC 3.4.-.-]
